A KEGG organism pathway
Organism: Passer montanus (Eurasian tree sparrow) (Eukaryotes > Animals > Birds > Passeriformes)
Derived from the reference map by orthology, which does not show that the pathway is active here.

Reaction sequence 1:
(1) GTP => Formamidopyrimidine nucleoside triphosphate. GTP + H2O <=> Formamidopyrimidine nucleoside triphosphate (R00428, EC 3.5.4.16). Catalysed by GTP cyclohydrolase IA: GCH1 (120503845).
(2) Formamidopyrimidine nucleoside triphosphate => 2,5-Diaminopyrimidine nucleoside triphosphate. Formamidopyrimidine nucleoside triphosphate + H2O <=> 2,5-Diaminopyrimidine nucleoside triphosphate + Formate (R05046, EC 3.5.4.16). Catalysed by GTP cyclohydrolase IA: GCH1.
(3) 2,5-Diaminopyrimidine nucleoside triphosphate <=> 2,5-Diamino-6-(5'-triphosphoryl-3',4'-trihydroxy-2'-oxopentyl)-amino-4-oxopyrimidine (R05048, EC 3.5.4.16). Catalysed by GTP cyclohydrolase IA: GCH1.
(4) 2,5-Diamino-6-(5'-triphosphoryl-3',4'-trihydroxy-2'-oxopentyl)-amino-4-oxopyrimidine => 7,8-Dihydroneopterin 3'-triphosphate. 7,8-Dihydroneopterin 3'-triphosphate + H2O <=> 2,5-Diamino-6-(5'-triphosphoryl-3',4'-trihydroxy-2'-oxopentyl)-amino-4-oxopyrimidine (R04639, EC 3.5.4.16). Catalysed by GTP cyclohydrolase IA: GCH1.
(5) 7,8-Dihydroneopterin 3'-triphosphate => 6-Pyruvoyltetrahydropterin. 7,8-Dihydroneopterin 3'-triphosphate <=> 6-Pyruvoyltetrahydropterin + Triphosphate (R04286, EC 4.2.3.12). Catalysed by 6-pyruvoyltetrahydropterin/6-carboxytetrahydropterin synthase: PTS (120508364).
(6) 6-Pyruvoyltetrahydropterin => Tetrahydrobiopterin. Tetrahydrobiopterin + 2 NADP+ <=> 6-Pyruvoyltetrahydropterin + 2 NADPH + 2 H+ (R08208, EC 1.1.1.153). Catalysed by sepiapterin reductase: SPR (120509408).

Reaction sequence 2:
(1) GTP => (8S)-3',8-Cyclo-7,8-dihydroguanosine 5'-triphosphate. GTP + S-Adenosyl-L-methionine + Reduced acceptor <=> (8S)-3',8-Cyclo-7,8-dihydroguanosine 5'-triphosphate + 5'-Deoxyadenosine + L-Methionine + Acceptor (R09394, EC 4.1.99.22). Catalysed by GTP 3',8-cyclase / cyclic pyranopterin monophosphate synthase: MOCS1 (120496880).
(2) (8S)-3',8-Cyclo-7,8-dihydroguanosine 5'-triphosphate => Precursor Z. (8S)-3',8-Cyclo-7,8-dihydroguanosine 5'-triphosphate + H2O <=> Precursor Z + Diphosphate (R11372, EC 4.6.1.17). Catalysed by GTP 3',8-cyclase / cyclic pyranopterin monophosphate synthase: MOCS1.
(3) Precursor Z => Molybdopterin. Precursor Z + 2 Thiocarboxy-[sulfur-carrier protein] <=> Molybdopterin + 2 Sulfur-carrier protein (R09395, EC 2.8.1.12). Catalysed by molybdopterin synthase catalytic subunit: 120502330.
(4) Molybdopterin => Adenylated molybdopterin. ATP + Molybdopterin <=> Diphosphate + Adenylated molybdopterin (R09726, EC 2.7.7.75). Catalysed by gephyrin: GPHN (120500220).
(5) Adenylated molybdopterin => Molybdoenzyme molybdenum cofactor. Adenylated molybdopterin + Molybdate <=> Molybdoenzyme molybdenum cofactor + AMP + H2O (R09735, EC 2.10.1.1). Catalysed by gephyrin: GPHN.

Reaction sequence 3 (genes listed for only part of it):
(1) GTP => Formamidopyrimidine nucleoside triphosphate. Reaction R00428 (GCH1), as in step 1 of reaction sequence 1.
(2) Formamidopyrimidine nucleoside triphosphate => 2,5-Diaminopyrimidine nucleoside triphosphate. Reaction R05046 (GCH1), as in step 2 of reaction sequence 1.
(3) 2,5-Diaminopyrimidine nucleoside triphosphate => 2,5-Diamino-6-(5'-triphosphoryl-3',4'-trihydroxy-2'-oxopentyl)-amino-4-oxopyrimidine. Reaction R05048 (GCH1), as in step 3 of reaction sequence 1.
(4) 2,5-Diamino-6-(5'-triphosphoryl-3',4'-trihydroxy-2'-oxopentyl)-amino-4-oxopyrimidine => 7,8-Dihydroneopterin 3'-triphosphate. Reaction R04639 (GCH1), as in step 4 of reaction sequence 1.
(5) 7,8-Dihydroneopterin 3'-triphosphate => Dihydroneopterin phosphate. Reaction R04638. No gene is listed for this step.
(6) Dihydroneopterin phosphate => 7,8-Dihydroneopterin. Reaction R04621. No gene is listed for this step.
Alternative to steps 5-6: 7,8-Dihydroneopterin 3'-triphosphate => 7,8-Dihydroneopterin. 7,8-Dihydroneopterin 3'-triphosphate + 3 H2O <=> 7,8-Dihydroneopterin + 3 Orthophosphate (R04620, EC 3.1.3.1). Catalysed by alkaline phosphatase: ALPL (120496753), 120504353, 120509817.
(7) 7,8-Dihydroneopterin => 6-(Hydroxymethyl)-7,8-dihydropterin. Reaction R03504. No gene is listed for this step.
(8) 6-(Hydroxymethyl)-7,8-dihydropterin => 6-Hydroxymethyl-7,8-dihydropterin diphosphate. Reaction R03503. No gene is listed for this step.
(9) From the product of step 7: 6-(Hydroxymethyl)-7,8-dihydropterin => Dihydropteroate. Reaction R03066. No gene is listed for this step.
(10) From the product of step 8: 6-Hydroxymethyl-7,8-dihydropterin diphosphate => Dihydropteroate. Reaction R03067. No gene is listed for this step.
(11) Dihydropteroate => Dihydrofolate. ATP + Dihydropteroate + L-Glutamate <=> ADP + Orthophosphate + Dihydrofolate (R02237, EC 6.3.2.17). Catalysed by folylpolyglutamate synthase: FPGS (120507423).
(12) Dihydrofolate <=> Tetrahydrofolate. Tetrahydrofolate + NAD+ <=> Dihydrofolate + NADH + H+ (R00936, EC 1.5.1.3). Catalysed by dihydrofolate reductase: DHFR (120496166). Alternatively: Tetrahydrofolate + NADP+ <=> Dihydrofolate + NADPH + H+ (R00939, EC 1.5.1.3). Catalysed by dihydrofolate reductase: DHFR.

Further reactions:
7,8-Dihydroneopterin 3'-triphosphate => 6-Carboxy-5,6,7,8-tetrahydropterin. 7,8-Dihydroneopterin 3'-triphosphate + H2O <=> 6-Carboxy-5,6,7,8-tetrahydropterin + Acetaldehyde + Triphosphate (R09959, EC 4.1.2.50). Catalysed by 6-pyruvoyltetrahydropterin/6-carboxytetrahydropterin synthase: PTS.
Dihydrofolate <=> Folate. Dihydrofolate + NAD+ <=> Folate + NADH + H+ (R02235, EC 1.5.1.3). Catalysed by dihydrofolate reductase: DHFR.
Folate => Tetrahydrofolate. Tetrahydrofolate + 2 NAD+ <=> Folate + 2 NADH + 2 H+ (R00937, EC 1.5.1.3). Catalysed by dihydrofolate reductase: DHFR.
Tetrahydrofolate <=> THF-L-glutamate. ATP + Tetrahydrofolate + L-Glutamate <=> ADP + Orthophosphate + THF-L-glutamate (R00942, EC 6.3.2.17). Catalysed by folylpolyglutamate synthase: FPGS.
Folate => Tetrahydrofolate. Tetrahydrofolate + 2 NADP+ <=> Folate + 2 NADPH + 2 H+ (R00940, EC 1.5.1.3). Catalysed by dihydrofolate reductase: DHFR.
Dihydrofolate <=> Folate. Dihydrofolate + NADP+ <=> Folate + NADPH + H+ (R02236, EC 1.5.1.3). Catalysed by dihydrofolate reductase: DHFR.
6-Pyruvoyltetrahydropterin => 6-Lactoyl-5,6,7,8-tetrahydropterin. 6-Lactoyl-5,6,7,8-tetrahydropterin + NADP+ <=> 6-Pyruvoyltetrahydropterin + NADPH + H+ (R04285, EC 1.1.1.184, 1.1.1.21). Catalysed by aldehyde reductase: 120501564, 120501565, 120501706, 120501716; carbonyl reductase 1: 120503114.
6-Lactoyl-5,6,7,8-tetrahydropterin => Tetrahydrobiopterin. Tetrahydrobiopterin + NADP+ <=> 6-Lactoyl-5,6,7,8-tetrahydropterin + NADPH + H+ (R01813, EC 1.1.1.153). Catalysed by sepiapterin reductase: SPR.
Tetrahydrobiopterin => 4a-Hydroxytetrahydrobiopterin. L-Phenylalanine + Tetrahydrobiopterin + Oxygen <=> L-Tyrosine + 4a-Hydroxytetrahydrobiopterin (R07211, EC 1.14.16.1). Catalysed by phenylalanine-4-hydroxylase: PAH (120501653).
4a-Hydroxytetrahydrobiopterin => Dihydrobiopterin. 4a-Hydroxytetrahydrobiopterin <=> Dihydrobiopterin + H2O (R04734, EC 4.2.1.96). Catalysed by 4a-hydroxytetrahydrobiopterin dehydratase: PCBD1 (120496116), PCBD2 (120498626).
Dihydrobiopterin <=> Tetrahydrobiopterin. Dihydrobiopterin + NADH + H+ <=> Tetrahydrobiopterin + NAD+ (R01793, EC 1.5.1.34). Catalysed by dihydropteridine reductase: QDPR (120497464).
Tetrahydrobiopterin => 4a-Hydroxytetrahydrobiopterin. L-Tyrosine + Tetrahydrobiopterin + Oxygen <=> 3,4-Dihydroxy-L-phenylalanine + 4a-Hydroxytetrahydrobiopterin (R07212, EC 1.14.16.2). Catalysed by tyrosine 3-monooxygenase: 120501694, TH (120511421).
Tetrahydrobiopterin => 4a-Hydroxytetrahydrobiopterin. L-Tryptophan + Tetrahydrobiopterin + Oxygen <=> 5-Hydroxy-L-tryptophan + 4a-Hydroxytetrahydrobiopterin (R07213, EC 1.14.16.4). Catalysed by tryptophan 5-monooxygenase: TPH2 (120499841), TPH1 (120501148).
Dihydrobiopterin <=> Tetrahydrobiopterin. Dihydrobiopterin + NADPH + H+ <=> Tetrahydrobiopterin + NADP+ (R01794, EC 1.5.1.34). Catalysed by dihydropteridine reductase: QDPR.
7,8-Dihydrobiopterin => Tetrahydrobiopterin. Tetrahydrobiopterin + NADP+ <=> 7,8-Dihydrobiopterin + NADPH + H+ (R11765, EC 1.5.1.3). Catalysed by dihydrofolate reductase: DHFR.
Sepiapterin => 7,8-Dihydrobiopterin. 7,8-Dihydrobiopterin + NADP+ <=> Sepiapterin + NADPH + H+ (R02975, EC 1.1.1.153, 1.1.1.184). Catalysed by sepiapterin reductase: SPR; carbonyl reductase 1: 120503114.
6-Pyruvoyltetrahydropterin => 6-(1'-Hydroxy-2'-oxopropyl)-tetrahydropterin. 6-(1'-Hydroxy-2'-oxopropyl)-tetrahydropterin + NADP+ <=> 6-Pyruvoyltetrahydropterin + NADPH + H+ (R11763, EC 1.1.1.153). Catalysed by sepiapterin reductase: SPR.
6-(1'-Hydroxy-2'-oxopropyl)-tetrahydropterin => Tetrahydrobiopterin. Tetrahydrobiopterin + NADP+ <=> 6-(1'-Hydroxy-2'-oxopropyl)-tetrahydropterin + NADPH + H+ (R11764, EC 1.1.1.21). Catalysed by aldehyde reductase: 120501564, 120501565, 120501706, 120501716.
Molybdoenzyme molybdenum cofactor => Thio-molybdenum cofactor. Molybdoenzyme molybdenum cofactor + L-Cysteine + Reduced acceptor + H+ <=> Thio-molybdenum cofactor + L-Alanine + H2O + Acceptor (R11583, EC 2.8.1.9). Catalysed by molybdenum cofactor sulfurtransferase: MOCOS (120503004).
THF-polyglutamate <=> THF-polyglutamate. ATP + THF-polyglutamate(n) + L-Glutamate <=> ADP + Orthophosphate + THF-polyglutamate(n+1) (R04241, EC 6.3.2.17). Catalysed by folylpolyglutamate synthase: FPGS.
THF-polyglutamate => Tetrahydrofolate. THF-polyglutamate + (n-1) H2O <=> Tetrahydrofolate + (n-1) L-Glutamate (R04242, EC 3.4.19.9). Catalysed by gamma-glutamyl hydrolase: GGH (120499222).

Name of this pathway: Folate biosynthesis - Passer montanus (Eurasian tree sparrow)
KEGG pathway pmoa00790
Class: Metabolism > Metabolism of cofactors and vitamins

Modules complete in this genome:
Tetrahydrobiopterin biosynthesis, GTP => BH4 (M00842)
Molybdenum cofactor biosynthesis, GTP => molybdenum cofactor (M00880)
